Pyruvate metabolism in Thiobacillus thioparus DSM 505
Subsystem of EMBL GEMs Thiobacillus thioparus DSM 505, a genome-scale metabolic model of Thiobacillus thioparus DSM 505. It holds 7 reactions and 8 genes.
The model file names no subsystems; reactions are grouped by the subsystem or pathway that their identifiers have in BiGG, VMH, KEGG or MetaCyc, so a group may be only a fragment of its pathway.

reaction | equation | compartment | EC | gene rule | PMID
ACKr: Acetate kinase | Acetate + ATP <=> Acetyl phosphate + ADP | cytosol | 2.7.2.15 | WP_018507600.1 or WP_018508006.1 | -
ACS: Acetyl-CoA synthetase | Acetate + ATP + CoA => Acetyl-CoA + AMP + Diphosphate | cytosol | 6.2.1.1 | WP_018508500.1 | -
ALCD2x: Alcohol dehydrogenase (ethanol) | Ethanol + NAD+ <=> Acetaldehyde + H+ + NADH | cytosol | 1.1.1.71 | WP_026240682.1 | -
LALDO: D-Lactaldehyde NAD+ oxidoreductase (glutathione-formylating) | Reduced glutathione + D-Lactaldehyde + NAD+ <=> H+ + (R)-S-Lactoylglutathione + NADH | cytosol | - | WP_026240682.1 | -
NAabcO: Sodium transport out via ABC system | ATP [cytosol] + H2O [cytosol] + Sodium [cytosol] => ADP [cytosol] + H+ [cytosol] + Phosphate [cytosol] + Sodium [extracellular space] | several | 3.6.3.15, 3.6.3.7 | WP_018508952.1 and WP_018509213.1 | -
OAADC: Oxaloacetate decarboxylase | H+ + Oxaloacetate => CO2 + Pyruvate | cytosol | 4.1.1.3 | WP_018509437.1 | -
POR5: Pyruvate synthase | CoA + 2 Flavodoxin semi oxidized + Pyruvate => Acetyl-CoA + CO2 + 2 Flavodoxin reduced + H+ | cytosol | - | WP_018507204.1 | -